Oxidative phosphorylation in Nitrosomonas cryotolerans ATCC 49181

Class: Energy metabolism. Proteins placed by automatic annotation (unreviewed entries).

Member: cytochrome-c oxidase (EC 7.1.1.9). Genes: SAMN02743940_0854 (A0A1N6GTS8), SAMN02743940_2690 (A0A1N6JK47)
  4 Fe(II)-[cytochrome c] + O2 + 8 H(+)(in) = 4 Fe(III)-[cytochrome c] + 2 H2O + 4 H(+)(out) [RHEA:11436]
